Clusters of the STRING functional association network
Organism: Dinothrombium tinctorium

ZC3H15/TMA46 family, C-terminal, and GTP binding protein, second domain: B4U79_06921 (ATP-binding cassette sub-family F member 3-like protein); B4U79_02961 (RWD domain-containing protein 1-like protein); B4U79_14906 (Developmentally-regulated GTP-binding protein 2-like protein); B4U79_03017 (Zinc finger CCCH domain-containing protein 15-like protein); B4U79_15668 (Beta-glucuronidase-like protein); B4U79_00708 (Translational activator GCN1-like protein)
Mitochondrial translation termination: B4U79_19168 (Coiled-coil-helix-coiled-coil-helix domain-containing protein 1-like p); B4U79_15113 (39S ribosomal protein L40-like protein); B4U79_11973 (L51_S25_CI-B8 domain-containing protein); B4U79_03621 (28S ribosomal S10-like protein); B4U79_06086 (39S ribosomal protein L40-like protein); B4U79_04432 (28S ribosomal protein S10-like protein); B4U79_05642 (Phosphatidylethanolamine-binding-like protein); B4U79_04986 (28S ribosomal protein S29: mitochondrial-like protein); B4U79_01271 (28S ribosomal protein S23: mitochondrial-like isoform X1); B4U79_06594 (Uncharacterized protein); B4U79_14771 (39S ribosomal protein L28-like protein); B4U79_13101 (28S ribosomal protein S5-like protein); B4U79_01469 (Uncharacterized protein); B4U79_01152 (Uncharacterized protein); B4U79_00726 (39S ribosomal protein L14-like protein); B4U79_11747 (28S ribosomal protein S18c-like protein); B4U79_13057 (Uncharacterized protein); B4U79_15593 (Uncharacterized protein); B4U79_06723 (39S ribosomal protein L35-like protein); B4U79_01957 (Uncharacterized protein); B4U79_03622 (28S ribosomal protein S28-like protein); B4U79_00384 (39S ribosomal protein L39-like protein); B4U79_02019 (39S ribosomal protein L49-like protein); B4U79_12028 (39S ribosomal protein L44-like protein); B4U79_10694 (Phosphatidylethanolamine-binding-like protein); B4U79_00543 (GTPase Era: mitochondrial-like protein); B4U79_05042 (39S ribosomal protein L41-like protein); B4U79_04716 (39S ribosomal protein L16: mitochondrial-like isoform X1); B4U79_11847 (Growth arrest and DNA damage-inducible proteins-interacting protein 1-); B4U79_00009 (28S ribosomal protein S34-like protein); B4U79_13858 (MRP-L46 domain-containing protein); B4U79_05841 (28S ribosomal protein S33-like protein); B4U79_06120 (28S ribosomal protein S22-like protein); B4U79_12747 (39S ribosomal protein L30: mitochondrial-like protein); B4U79_10589 (28S ribosomal protein S18a: mitochondrial-like protein); B4U79_14033 (39S ribosomal protein L23-like protein); B4U79_09923 (39S ribosomal protein L43: mitochondrial-like protein); B4U79_00289 (39S ribosomal protein L44-like protein); B4U79_01268 (39S ribosomal protein L18-like protein); B4U79_01568 (28S ribosomal protein S18b-like protein); B4U79_11724 (Carrier protein-like protein); B4U79_06285 (28S ribosomal protein S30: mitochondrial-like isoform X1); B4U79_13284 (28S ribosomal protein S29: mitochondrial-like protein); B4U79_15967 (28S ribosomal protein S28-like protein); B4U79_15343 (39S ribosomal protein L54-like protein); B4U79_05348 (28S ribosomal protein S7-like protein); B4U79_04950 (28S ribosomal protein S35-like protein); B4U79_04542 (Protein PTCD3-like protein); B4U79_07167 (DUF3105 domain containing protein-like protein); B4U79_01162 (28S ribosomal protein S2-like protein); B4U79_00914 (39S ribosomal protein L35: mitochondrial-like protein); B4U79_08224 (28S ribosomal protein S24-like protein); B4U79_06840 (Ribosomal protein L55-like protein); B4U79_05255 (39S ribosomal protein L38: mitochondrial-like protein); B4U79_07015 (Uncharacterized protein); B4U79_14342 (Putative 39S ribosomal protein L45-like protein)
Mitochondrial translation termination: B4U79_19168 (Coiled-coil-helix-coiled-coil-helix domain-containing protein 1-like p); B4U79_15113 (39S ribosomal protein L40-like protein); B4U79_11973 (L51_S25_CI-B8 domain-containing protein); B4U79_03621 (28S ribosomal S10-like protein); B4U79_06086 (39S ribosomal protein L40-like protein); B4U79_04432 (28S ribosomal protein S10-like protein); B4U79_04986 (28S ribosomal protein S29: mitochondrial-like protein); B4U79_01271 (28S ribosomal protein S23: mitochondrial-like isoform X1); B4U79_06594 (Uncharacterized protein); B4U79_14771 (39S ribosomal protein L28-like protein); B4U79_13101 (28S ribosomal protein S5-like protein); B4U79_01469 (Uncharacterized protein); B4U79_01152 (Uncharacterized protein); B4U79_00726 (39S ribosomal protein L14-like protein); B4U79_11747 (28S ribosomal protein S18c-like protein); B4U79_13057 (Uncharacterized protein); B4U79_15593 (Uncharacterized protein); B4U79_01957 (Uncharacterized protein); B4U79_03622 (28S ribosomal protein S28-like protein); B4U79_00384 (39S ribosomal protein L39-like protein); B4U79_02019 (39S ribosomal protein L49-like protein); B4U79_12028 (39S ribosomal protein L44-like protein); B4U79_00543 (GTPase Era: mitochondrial-like protein); B4U79_05042 (39S ribosomal protein L41-like protein); B4U79_04716 (39S ribosomal protein L16: mitochondrial-like isoform X1); B4U79_00009 (28S ribosomal protein S34-like protein); B4U79_13858 (MRP-L46 domain-containing protein); B4U79_05841 (28S ribosomal protein S33-like protein); B4U79_06120 (28S ribosomal protein S22-like protein); B4U79_12747 (39S ribosomal protein L30: mitochondrial-like protein); B4U79_10589 (28S ribosomal protein S18a: mitochondrial-like protein); B4U79_14033 (39S ribosomal protein L23-like protein); B4U79_09923 (39S ribosomal protein L43: mitochondrial-like protein); B4U79_00289 (39S ribosomal protein L44-like protein); B4U79_01268 (39S ribosomal protein L18-like protein); B4U79_01568 (28S ribosomal protein S18b-like protein); B4U79_11724 (Carrier protein-like protein); B4U79_06285 (28S ribosomal protein S30: mitochondrial-like isoform X1); B4U79_13284 (28S ribosomal protein S29: mitochondrial-like protein); B4U79_15967 (28S ribosomal protein S28-like protein); B4U79_15343 (39S ribosomal protein L54-like protein); B4U79_05348 (28S ribosomal protein S7-like protein); B4U79_04950 (28S ribosomal protein S35-like protein); B4U79_04542 (Protein PTCD3-like protein); B4U79_07167 (DUF3105 domain containing protein-like protein); B4U79_01162 (28S ribosomal protein S2-like protein); B4U79_08224 (28S ribosomal protein S24-like protein); B4U79_06840 (Ribosomal protein L55-like protein); B4U79_05255 (39S ribosomal protein L38: mitochondrial-like protein); B4U79_07015 (Uncharacterized protein); B4U79_14342 (Putative 39S ribosomal protein L45-like protein)
Organellar small ribosomal subunit: B4U79_19168 (Coiled-coil-helix-coiled-coil-helix domain-containing protein 1-like p); B4U79_11973 (L51_S25_CI-B8 domain-containing protein); B4U79_04432 (28S ribosomal protein S10-like protein); B4U79_04986 (28S ribosomal protein S29: mitochondrial-like protein); B4U79_01271 (28S ribosomal protein S23: mitochondrial-like isoform X1); B4U79_06594 (Uncharacterized protein); B4U79_13101 (28S ribosomal protein S5-like protein); B4U79_01152 (Uncharacterized protein); B4U79_11747 (28S ribosomal protein S18c-like protein); B4U79_13057 (Uncharacterized protein); B4U79_15593 (Uncharacterized protein); B4U79_01957 (Uncharacterized protein); B4U79_03622 (28S ribosomal protein S28-like protein); B4U79_00543 (GTPase Era: mitochondrial-like protein); B4U79_05841 (28S ribosomal protein S33-like protein); B4U79_06120 (28S ribosomal protein S22-like protein); B4U79_10589 (28S ribosomal protein S18a: mitochondrial-like protein); B4U79_01568 (28S ribosomal protein S18b-like protein); B4U79_11724 (Carrier protein-like protein); B4U79_06285 (28S ribosomal protein S30: mitochondrial-like isoform X1); B4U79_13284 (28S ribosomal protein S29: mitochondrial-like protein); B4U79_15967 (28S ribosomal protein S28-like protein); B4U79_05348 (28S ribosomal protein S7-like protein); B4U79_04950 (28S ribosomal protein S35-like protein); B4U79_04542 (Protein PTCD3-like protein); B4U79_01162 (28S ribosomal protein S2-like protein); B4U79_08224 (28S ribosomal protein S24-like protein)
Organellar small ribosomal subunit: B4U79_19168 (Coiled-coil-helix-coiled-coil-helix domain-containing protein 1-like p); B4U79_11973 (L51_S25_CI-B8 domain-containing protein); B4U79_04432 (28S ribosomal protein S10-like protein); B4U79_01271 (28S ribosomal protein S23: mitochondrial-like isoform X1); B4U79_06594 (Uncharacterized protein); B4U79_13101 (28S ribosomal protein S5-like protein); B4U79_01152 (Uncharacterized protein); B4U79_11747 (28S ribosomal protein S18c-like protein); B4U79_13057 (Uncharacterized protein); B4U79_15593 (Uncharacterized protein); B4U79_01957 (Uncharacterized protein); B4U79_05841 (28S ribosomal protein S33-like protein); B4U79_06120 (28S ribosomal protein S22-like protein); B4U79_10589 (28S ribosomal protein S18a: mitochondrial-like protein); B4U79_01568 (28S ribosomal protein S18b-like protein); B4U79_11724 (Carrier protein-like protein); B4U79_06285 (28S ribosomal protein S30: mitochondrial-like isoform X1); B4U79_05348 (28S ribosomal protein S7-like protein); B4U79_04950 (28S ribosomal protein S35-like protein); B4U79_04542 (Protein PTCD3-like protein); B4U79_01162 (28S ribosomal protein S2-like protein); B4U79_08224 (28S ribosomal protein S24-like protein)
Organellar small ribosomal subunit: B4U79_19168 (Coiled-coil-helix-coiled-coil-helix domain-containing protein 1-like p); B4U79_11973 (L51_S25_CI-B8 domain-containing protein); B4U79_04432 (28S ribosomal protein S10-like protein); B4U79_01271 (28S ribosomal protein S23: mitochondrial-like isoform X1); B4U79_06594 (Uncharacterized protein); B4U79_13101 (28S ribosomal protein S5-like protein); B4U79_01152 (Uncharacterized protein); B4U79_13057 (Uncharacterized protein); B4U79_15593 (Uncharacterized protein); B4U79_05841 (28S ribosomal protein S33-like protein); B4U79_06120 (28S ribosomal protein S22-like protein); B4U79_05348 (28S ribosomal protein S7-like protein); B4U79_04950 (28S ribosomal protein S35-like protein); B4U79_04542 (Protein PTCD3-like protein); B4U79_01162 (28S ribosomal protein S2-like protein); B4U79_08224 (28S ribosomal protein S24-like protein)
Organellar small ribosomal subunit: B4U79_11973 (L51_S25_CI-B8 domain-containing protein); B4U79_04432 (28S ribosomal protein S10-like protein); B4U79_01271 (28S ribosomal protein S23: mitochondrial-like isoform X1); B4U79_06594 (Uncharacterized protein); B4U79_13101 (28S ribosomal protein S5-like protein); B4U79_13057 (Uncharacterized protein); B4U79_06120 (28S ribosomal protein S22-like protein); B4U79_05348 (28S ribosomal protein S7-like protein); B4U79_04950 (28S ribosomal protein S35-like protein); B4U79_04542 (Protein PTCD3-like protein); B4U79_01162 (28S ribosomal protein S2-like protein)
Organellar small ribosomal subunit: B4U79_04432 (28S ribosomal protein S10-like protein); B4U79_13101 (28S ribosomal protein S5-like protein); B4U79_13057 (Uncharacterized protein); B4U79_05348 (28S ribosomal protein S7-like protein); B4U79_04950 (28S ribosomal protein S35-like protein); B4U79_01162 (28S ribosomal protein S2-like protein)
Cysteine alpha-hairpin motif superfamily, and Organellar small ribosomal subunit: B4U79_19168 (Coiled-coil-helix-coiled-coil-helix domain-containing protein 1-like p); B4U79_01152 (Uncharacterized protein); B4U79_15593 (Uncharacterized protein); B4U79_05841 (28S ribosomal protein S33-like protein); B4U79_08224 (28S ribosomal protein S24-like protein)
LUBAC complex, and Pleckstrin homology domain-containing family G member 5/7: B4U79_05679 (RanBP-type and C3HC4-type zinc finger-containing protein 1-like protei); B4U79_12250 (Pleckstriny domain-containing family G member 5-like protein); B4U79_03128 (Pleckstriny domain-containing family G member 5-like protein); B4U79_03681 (OTU domain-containing protein 7B-like protein); B4U79_02576 (IBR domain containing protein-like protein)
